# Vesicle trafficking > exocytic trafficking > secretory vesicle trafficking > ECHIDNA-YIP trafficking complex

Organism: Daucus carota
Source: MapMan bin assignment (PLAZA 5.0)

Vesicle trafficking > exocytic trafficking > secretory vesicle trafficking > ECHIDNA-YIP trafficking complex > component ECHIDNA (1):
- DCAR_025293

Vesicle trafficking > exocytic trafficking > secretory vesicle trafficking > ECHIDNA-YIP trafficking complex > component YIP4 (1):
DCAR_014704

Vesicle trafficking > exocytic trafficking > secretory vesicle trafficking > ECHIDNA-YIP trafficking complex > component YIP5 (1):
- DCAR_022180

Identifier: 22.5.3.2
Parent bin: Vesicle trafficking > exocytic trafficking > secretory vesicle trafficking
Child terms with annotated genes: Vesicle trafficking > exocytic trafficking > secretory vesicle trafficking > ECHIDNA-YIP trafficking complex > component ECHIDNA (1); Vesicle trafficking > exocytic trafficking > secretory vesicle trafficking > ECHIDNA-YIP trafficking complex > component YIP4 (1); Vesicle trafficking > exocytic trafficking > secretory vesicle trafficking > ECHIDNA-YIP trafficking complex > component YIP5 (1)
